Organism: Allosphingosinicella humi. Proteins placed by automatic annotation (unreviewed entries).

Sub-pathway: UDP-N-acetyl-alpha-D-glucosamine from N-acetyl-alpha-D-glucosamine 1-phosphate
Step 1 of 1: UDP-N-acetylglucosamine diphosphorylase (EC 2.7.7.23); glucosamine-1-phosphate N-acetyltransferase (EC 2.3.1.157). Genes: glmU (DF286_14760, A0A2U2IZ82)
  N-acetyl-alpha-D-glucosamine 1-phosphate + UTP + H(+) = UDP-N-acetyl-alpha-D-glucosamine + diphosphate [RHEA:13509]
  alpha-D-glucosamine 1-phosphate + acetyl-CoA = N-acetyl-alpha-D-glucosamine 1-phosphate + CoA + H(+) [RHEA:13725]

Pathway: UDP-N-acetyl-alpha-D-glucosamine biosynthesis (nucleotide-sugar biosynthesis) in Allosphingosinicella humi.
